# Lipid metabolism > fatty acid biosynthesis > plastidial fatty acid synthase (ptFAS) system > elongation of exogenous fatty acid chains

Organism: Populus trichocarpa
Source: MapMan bin assignment (PLAZA 5.0)

Lipid metabolism > fatty acid biosynthesis > plastidial fatty acid synthase (ptFAS) system > elongation of exogenous fatty acid chains > medium-chain acyl-ACP synthetase (2):
LOC18107107 LOC7495829

Identifier: 5.1.4.6
Parent bin: Lipid metabolism > fatty acid biosynthesis > plastidial fatty acid synthase (ptFAS) system
Child terms with annotated genes: Lipid metabolism > fatty acid biosynthesis > plastidial fatty acid synthase (ptFAS) system > elongation of exogenous fatty acid chains > medium-chain acyl-ACP synthetase (2)
